L-homocysteine biosynthesis in Perkinsus marinus ATCC 50983

Class: Amino-acid biosynthesis. Proteins placed by automatic annotation (unreviewed entries).

Sub-pathway: L-homocysteine from S-adenosyl-L-homocysteine
Step 1 of 1: adenosylhomocysteinase (EC 3.13.2.1). Genes: Pmar_PMAR010300 (C5K5D1), Pmar_PMAR016893 (C5LXA1)
  S-adenosyl-L-homocysteine + H2O = L-homocysteine + adenosine [RHEA:21708]
